RNA biosynthesis > RNA polymerase II-dependent transcription > transcription elongation
Physcomitrium patens, MapMan bin assignment (PLAZA 5.0)

Identifier: 15.3.5
Parent bin: RNA biosynthesis > RNA polymerase II-dependent transcription
Child terms with annotated genes: RNA biosynthesis > RNA polymerase II-dependent transcription > transcription elongation > PAF1C transcription initiation and elongation complex (7); RNA biosynthesis > RNA polymerase II-dependent transcription > transcription elongation > ELONGATOR transcription elongation complex (10); RNA biosynthesis > RNA polymerase II-dependent transcription > transcription elongation > SPT4-SPT5 transcription elongation complex (3); RNA biosynthesis > RNA polymerase II-dependent transcription > transcription elongation > SPT6-IWS1 transcription elongation complex (4); RNA biosynthesis > RNA polymerase II-dependent transcription > transcription elongation > regulatory protein (MINIYO) (2); RNA biosynthesis > RNA polymerase II-dependent transcription > transcription elongation > TFIIs transcription elongation factor (2)

RNA biosynthesis > RNA polymerase II-dependent transcription > transcription elongation > PAF1C transcription initiation and elongation complex (7):
- LOC112279661 (protein CTR9 homolog)
- LOC112283482 (protein CDC73 homolog)
- LOC112289164 (protein RTF1 homolog)
- LOC112291222 (protein PAF1 homolog)
- LOC112291945 (protein LEO1 homolog)
- Pp3c2_28090
- Pp3c2_28110

RNA biosynthesis > RNA polymerase II-dependent transcription > transcription elongation > ELONGATOR transcription elongation complex (10):
- LOC112295639 (elongator complex protein 3)
- Pp3c15_22810
- LOC112295139 (elongator complex protein 6)
- LOC112282526 (elongator complex protein 5)
- LOC112287160 (elongator complex protein 4)
- Pp3c16_8750
- LOC112287611 (protein KTI12 homolog)
- Pp3c21_15940
- LOC112285335 (elongator complex protein 1)
- Pp3c8_25320

RNA biosynthesis > RNA polymerase II-dependent transcription > transcription elongation > SPT4-SPT5 transcription elongation complex (3):
LOC112277515 LOC112283203 LOC112293743

RNA biosynthesis > RNA polymerase II-dependent transcription > transcription elongation > SPT6-IWS1 transcription elongation complex (4):
Pp3c7_24670, Pp3c7_24683, LOC112282643, LOC112282417

RNA biosynthesis > RNA polymerase II-dependent transcription > transcription elongation > regulatory protein (MINIYO) (2):
LOC112291480, LOC112283321

RNA biosynthesis > RNA polymerase II-dependent transcription > transcription elongation > TFIIs transcription elongation factor (2):
LOC112278156 LOC112281270
